A KEGG organism pathway
Organism: Galeopterus variegatus (Sunda flying lemur) (Eukaryotes > Animals > Mammals > Dermoptera)
Genes are placed on KEGG's reference pathway by orthology. The organism may not use every step.

Interactions and regulation (reference wiring, genes placed by orthology):
* Key: -> activation, -| inhibition, => induced expression, =| repressed expression, --- binding, -+- dissociation, ..> indirect effect, -/- lost interaction, ... state change.
* AKT3 group (AKT3, AKT1, AKT2, 103605698 [AKT]) -> 103603086 [PDE3B]
* 103603086 [PDE3B] -| 3',5'-Cyclic AMP
* 3',5'-Cyclic AMP -> PRKACA/PRKACB
* PRKACA/PRKACB -> CREB1 group (CREB1, ATF2, ATF4, CREB3L2, CREB3L4, CREB3L1, CREB3, CREB3L3, CREB5, 103584009 [CREB3]); ITPR1/103597698 [ITPR3]; PFKFB1; the complex of PHKB group (PHKB, PHKA2, PHKG1, PHKG2, 103596281 [PHKA_B]) + CALM1 group (CALM1, CALML4, CALM3, CALML6, CALML5, 103601309 [CALM], 103601992 [CALM]) (phosphorylation)
* PRKACA/PRKACB -| SIK2; GYS1/GYS2; PKM (phosphorylation)
* PRKACA/PRKACB -> PPP4R3A/PPP4R3B/PPP4C; PRKAA1 group (PRKAA1, PRKAA2, PRKAB1, PRKAB2, PRKAG1, PRKAG2, PRKAG3) (indirect effect)
* CREB1 group ... CREB1 group
* PPP4R3A/PPP4R3B/PPP4C -| CRTC2 (dephosphorylation)
* CRTC2 ... CRTC2
* SIK2 -| CRTC2 (phosphorylation)
* PRKAA1 group -| ACACB/103601428 [ACACA] (phosphorylation)
* the complex of PHKB group + CALM1 group -> PYGM group (PYGM, PYGB, 103589421 [PYG], 103589424 [PYG]) (phosphorylation)
* the complex of CREB1 group + CRTC2 + EP300/CREBBP => PPARGC1A; SIK1; G6PC1/G6PC3/G6PC2; PCK2/103590981 [pckA]; CPT1A/CPT1B/CPT1C
* PPARGC1A ... PPARGC1A
* SIK1 -| CRTC2 (phosphorylation)
* GCG -> GCGR
* GCGR -> GNAS/103608866 [GNAS]; GNAQ
* GNAQ -> PLCB3 group (PLCB3, PLCB1, PLCB4, 103588545 [PLCB], 103591300 [PLCB])
* PLCB3 group -> D-myo-Inositol 1,4,5-trisphosphate
* D-myo-Inositol 1,4,5-trisphosphate -> ITPR1/103597698 [ITPR3]
* GNAS/103608866 [GNAS] -> ADCY2
* ADCY2 -> 3',5'-Cyclic AMP
* Calcium cation -> CAMK2D group (CAMK2D, CAMK2A, CAMK2B, CAMK2G); PPP3CA group (PPP3CA, PPP3CC, PPP3CB, PPP3R2)
* PPP3CA group -> CRTC2 (dephosphorylation)
* CAMK2D group -> FOXO1 (phosphorylation, indirect effect)
* FOXO1 ... FOXO1
* the complex of PPARGC1A + PPARA => G6PC1/G6PC3/G6PC2; PCK2/103590981 [pckA]; CPT1A/CPT1B/CPT1C
* the complex of PPARGC1A + FOXO1 => G6PC1/G6PC3/G6PC2; PCK2/103590981 [pckA]; CPT1A/CPT1B/CPT1C
* Malonyl-CoA -| CPT1A/CPT1B/CPT1C
* PRMT1 -> FOXO1
* beta-D-Fructose 2,6-bisphosphate -> PFKL/PFKP/PFKM
* beta-D-Fructose 2,6-bisphosphate -| FBP2/103582800 [FBP]

Genes:
* 103586466: LOW QUALITY PROTEIN: L-lactate dehydrogenase B chain-like [K00016; EC 1.1.1.27]
* LDHAL6B (103588253): L-lactate dehydrogenase A-like 6B isoform X1 [K00016; EC 1.1.1.27]
* LDHB (103597610): LOW QUALITY PROTEIN: L-lactate dehydrogenase B chain [K00016; EC 1.1.1.27]
* LDHA (103604473): L-lactate dehydrogenase A chain [K00016; EC 1.1.1.27]
* 103604478: L-lactate dehydrogenase C chain [K00016; EC 1.1.1.27]
* PDHA1 (103596387): pyruvate dehydrogenase E1 component subunit alpha, somatic form, mitochondrial [K00161; EC 1.2.4.1]
* 103597423: pyruvate dehydrogenase E1 component subunit alpha, testis-specific form, mitochondrial isoform X1 [K00161; EC 1.2.4.1]
* 103584267: pyruvate dehydrogenase E1 component subunit beta, mitochondrial [K00162; EC 1.2.4.1]
* PDHB (103593560): pyruvate dehydrogenase E1 component subunit beta, mitochondrial [K00162; EC 1.2.4.1]
* 103589421: glycogen phosphorylase, liver form-like [K00688; EC 2.4.1.1]
* 103589424: glycogen phosphorylase, liver form [K00688; EC 2.4.1.1]
* PYGM (103590610): glycogen phosphorylase, muscle form [K00688; EC 2.4.1.1]
* PYGB (103607363): glycogen phosphorylase, brain form [K00688; EC 2.4.1.1]
* GYS1 (103587763): glycogen [starch] synthase, muscle [K00693; EC 2.4.1.11]
* GYS2 (103597614): glycogen [starch] synthase, liver [K00693; EC 2.4.1.11]
* PFKL (103586420): 6-phosphofructokinase, liver type [K00850; EC 2.7.1.11]
* PFKP (103593933): 6-phosphofructokinase type C [K00850; EC 2.7.1.11]
* PFKM (103603390): 6-phosphofructokinase, muscle type [K00850; EC 2.7.1.11]
* PHKG1 (103604879): phosphorylase b kinase gamma catalytic chain, skeletal muscle/heart isoform [K00871; EC 2.7.11.19]
* PHKG2 (103609800): phosphorylase b kinase gamma catalytic chain, liver/testis isoform [K00871; EC 2.7.11.19]
* PKM (103589160): LOW QUALITY PROTEIN: pyruvate kinase PKM [K00873; EC 2.7.1.40]
* G6PC1 (103589859): glucose-6-phosphatase [K01084; EC 3.1.3.9]
* G6PC3 (103591839): glucose-6-phosphatase 3 [K01084; EC 3.1.3.9]
* G6PC2 (103605361): glucose-6-phosphatase 2 isoform X1 [K01084; EC 3.1.3.9]
* PCK2 (103590171): phosphoenolpyruvate carboxykinase [GTP], mitochondrial [K01596; EC 4.1.1.32]
* 103590981: phosphoenolpyruvate carboxykinase, cytosolic [GTP]-like [K01596; EC 4.1.1.32]
* 103583375: phosphoglycerate mutase 2 [K01834; EC 5.4.2.11]
* PGAM1 (103590884): phosphoglycerate mutase 1 [K01834; EC 5.4.2.11]
* PGAM2 (103592956): phosphoglycerate mutase 2 [K01834; EC 5.4.2.11]
* ACACB (103588162): acetyl-CoA carboxylase 2 [K01946; EC 6.4.1.2, 6.3.4.14, 2.1.3.15]
* CALM1 (103588449): calmodulin [K02183]
* CALML4 (103591330): calmodulin-like protein 4 isoform X1 [K02183]
* CALM3 (103592983): LOW QUALITY PROTEIN: calmodulin [K02183]
* CALML6 (103599723): LOW QUALITY PROTEIN: calmodulin-like protein 6 [K02183]
* 103601309: calmodulin-like protein 3 [K02183]
* CALML5 (103601310): calmodulin-like protein 5 [K02183]
* 103601992: calmodulin-like [K02183]
* 103582800: fructose-1,6-bisphosphatase 1-like [K03841; EC 3.1.3.11]
* FBP2 (103606485): fructose-1,6-bisphosphatase isozyme 2 isoform X1 [K03841; EC 3.1.3.11]
* PRKACA (103585135): cAMP-dependent protein kinase catalytic subunit alpha isoform X1 [K04345; EC 2.7.11.11]
* PRKACB (103589593): cAMP-dependent protein kinase catalytic subunit beta isoform X1 [K04345; EC 2.7.11.11]
* PPP3CA (103591114): serine/threonine-protein phosphatase 2B catalytic subunit alpha isoform [K04348; EC 3.1.3.16]
* PPP3CC (103598106): serine/threonine-protein phosphatase 2B catalytic subunit gamma isoform isoform X1 [K04348; EC 3.1.3.16]
* PPP3CB (103598210): serine/threonine-protein phosphatase 2B catalytic subunit beta isoform isoform X1 [K04348; EC 3.1.3.16]
* ATF4 (103599295): cyclic AMP-dependent transcription factor ATF-4 [K04374]
* ATF2 (103605275): cyclic AMP-dependent transcription factor ATF-2 isoform X1 [K04450]
* AKT3 (103590279): RAC-gamma serine/threonine-protein kinase [K04456; EC 2.7.11.1]
* AKT1 (103596384): RAC-alpha serine/threonine-protein kinase [K04456; EC 2.7.11.1]
* AKT2 (103598325): RAC-beta serine/threonine-protein kinase isoform X1 [K04456; EC 2.7.11.1]
* 103605698: RAC-gamma serine/threonine-protein kinase-like [K04456; EC 2.7.11.1]
* EP300 (103591893): histone acetyltransferase p300 [K04498; EC 2.3.1.48]
* CREBBP (103595030): CREB-binding protein isoform X1 [K04498; EC 2.3.1.48]
* CAMK2D (103583890): calcium/calmodulin-dependent protein kinase type II subunit delta isoform X1 [K04515; EC 2.7.11.17]
* CAMK2A (103585039): calcium/calmodulin-dependent protein kinase type II subunit alpha [K04515; EC 2.7.11.17]
* CAMK2B (103592962): calcium/calmodulin-dependent protein kinase type II subunit beta isoform X1 [K04515; EC 2.7.11.17]
* CAMK2G (103595135): calcium/calmodulin-dependent protein kinase type II subunit gamma [K04515; EC 2.7.11.17]
* GCGR (103593335): glucagon receptor [K04583]
* GNAS (103608810): guanine nucleotide-binding protein G(s) subunit alpha isoforms XLas isoform X1 [K04632]
* 103608866: neuroendocrine secretory protein 55 [K04632]
* GNAQ (103587098): guanine nucleotide-binding protein G(q) subunit alpha [K04634]
* ITPR1 (103598637): inositol 1,4,5-trisphosphate receptor type 1 [K04958]
* 103597698: inositol 1,4,5-trisphosphate receptor type 3 [K04960]
* GCG (103599207): glucagon [K05259]
* PLCB3 (103586228): 1-phosphatidylinositol 4,5-bisphosphate phosphodiesterase beta-3 [K05858; EC 3.1.4.11]
* 103588545: 1-phosphatidylinositol 4,5-bisphosphate phosphodiesterase beta-2-like [K05858; EC 3.1.4.11]
* 103591300: 1-phosphatidylinositol 4,5-bisphosphate phosphodiesterase beta-2 isoform X1 [K05858; EC 3.1.4.11]
* PLCB1 (103596484): LOW QUALITY PROTEIN: 1-phosphatidylinositol 4,5-bisphosphate phosphodiesterase beta-1 [K05858; EC 3.1.4.11]
* PLCB4 (103606378): 1-phosphatidylinositol 4,5-bisphosphate phosphodiesterase beta-4 [K05858; EC 3.1.4.11]
* CREB1 (103586701): cyclic AMP-responsive element-binding protein 1 isoform X1 [K05870]
* PPP3R2 (103604521): calcineurin subunit B type 2 isoform X1 [K06268]
* PHKB (103595320): phosphorylase kinase alpha/beta subunit [K07190]
* PHKA2 (103596264): phosphorylase kinase alpha/beta subunit [K07190]
* 103596281: phosphorylase kinase alpha/beta subunit [K07190]
* PRKAA1 (103585844): 5'-AMP-activated protein kinase catalytic subunit alpha-1 [K07198; EC 2.7.11.31]
* PRKAA2 (103603598): 5'-AMP-activated protein kinase catalytic subunit alpha-2 [K07198; EC 2.7.11.31]
* PRKAB1 (103593785): 5'-AMP-activated protein kinase subunit beta-1 isoform X1 [K07199]
* PRKAB2 (103598955): 5'-AMP-activated protein kinase subunit beta-2 [K07199]
* PRKAG1 (103588852): 5'-AMP-activated protein kinase subunit gamma-1 [K07200]
* PRKAG2 (103591557): 5'-AMP-activated protein kinase subunit gamma-2 isoform X1 [K07200]
* PRKAG3 (103600242): 5'-AMP-activated protein kinase subunit gamma-3 [K07200]
* FOXO1 (103597250): LOW QUALITY PROTEIN: forkhead box protein O1 [K07201]
* PPARGC1A (103589491): peroxisome proliferator-activated receptor gamma coactivator 1-alpha [K07202]
* PPARA (103602586): peroxisome proliferator-activated receptor alpha [K07294]
* SLC2A1 (103590819): solute carrier family 2, facilitated glucose transporter member 1 [K07299]
* SLC2A2 (103603569): MFS transporter, SP family, solute carrier family 2 (facilitated glucose transporter), member 2 [K07593]
* ADCY2 (103597918): adenylate cyclase type 2 [K08042; EC 4.6.1.1]
* CPT1A (103606571): carnitine O-palmitoyltransferase 1, liver isoform [K08765; EC 2.3.1.21]
* CREB5 (103595172): cyclic AMP-responsive element-binding protein 5 isoform X1 [K09047]
* 103584009: cyclic AMP-responsive element-binding protein 3 [K09048]
* CREB3L2 (103585217): cyclic AMP-responsive element-binding protein 3-like protein 2 [K09048]
* CREB3L4 (103586347): cyclic AMP-responsive element-binding protein 3-like protein 4 isoform X1 [K09048]
* CREB3L1 (103588716): cyclic AMP-responsive element-binding protein 3-like protein 1 [K09048]
* CREB3 (103594556): cyclic AMP-responsive element-binding protein 3 [K09048]
* CREB3L3 (103600172): cyclic AMP-responsive element-binding protein 3-like protein 3 isoform X1 [K09048]
* 103601428: acetyl-CoA carboxylase 1 [K11262; EC 6.4.1.2, 6.3.4.14, 2.1.3.15]
* SIRT1 (103585976): NAD-dependent protein deacetylase sirtuin-1 [K11411; EC 2.3.1.286]
* PRMT1 (103592595): protein arginine N-methyltransferase 1 isoform X1 [K11434; EC 2.1.1.319]
* GCK (103592964): glucokinase [K12407; EC 2.7.1.2]
* 103603086: cGMP-inhibited 3',5'-cyclic phosphodiesterase B [K13296; EC 3.1.4.17]
* PPP4C (103600321): serine/threonine-protein phosphatase 4 catalytic subunit isoform X1 [K15423; EC 3.1.3.16]
* SIK2 (103598632): serine/threonine-protein kinase SIK2 [K16311; EC 2.7.11.1]
* CRTC2 (103586351): CREB-regulated transcription coactivator 2 isoform X1 [K16333]
* PPP4R3A (103588632): serine/threonine-protein phosphatase 4 regulatory subunit 3A isoform X1 [K17491]
* PPP4R3B (103589256): serine/threonine-protein phosphatase 4 regulatory subunit 3B [K17491]
* SIK1 (103581365): serine/threonine-protein kinase SIK1 [K19008; EC 2.7.11.1]
* PFKFB1 (103601422): 6-phosphofructo-2-kinase/fructose-2, 6-bisphosphatase 1 isoform X1 [K19028; EC 2.7.1.105, 3.1.3.46]
* CPT1B (103591311): carnitine O-palmitoyltransferase 1, muscle isoform isoform X1 [K19523; EC 2.3.1.21]
* CPT1C (103592593): carnitine O-palmitoyltransferase 1, brain isoform isoform X1 [K19524; EC 2.3.1.21]

Name of this pathway: Glucagon signaling pathway - Galeopterus variegatus (Sunda flying lemur)
KEGG pathway gvr04922
Class: Organismal Systems > Endocrine system

Glucagon is conventionally regarded as a counterregulatory hormone for insulin and plays a critical anti-hypoglycemic role by maintaining glucose homeostasis in both animals and humans. To increase blood glucose, glucagon promotes hepatic glucose output by increasing glycogenolysis and gluconeogenesis and by decreasing glycogenesis and glycolysis in a concerted fashion via multiple mechanisms. Glucagon also stimulates hepatic mitochondrial beta-oxidation to supply energy for glucose production. Glucagon performs its main effect via activation of adenylate cyclase. The adenylate-cyclase-derived cAMP activates protein kinase A (PKA), which then phosphorylates downstream targets, such as cAMP response element binding protein (CREB) and the bifunctional enzyme 6-phosphofructo-2-kinase/ fructose-2,6-bisphosphatase (one of the isoforms being PFK/FBPase 1, encoded by PFKFB1).
